COX7B
Organism: Homo sapiens
Evidence: text mining, prediction, high-throughput screens or automatic expansion of pathway diagrams; not curated as such by hand
Identifier: P24311
Protein name: Cytochrome c oxidase subunit 7B, mitochondrial

Text-mined or predicted regulation:
- Transcription factors without a cited paper, each regulates transcription of COX7B: BRCA1, TAF1, ZBTB33 [ENCODE-proximal]; CTCF, ETS1, STAT1 [PAZAR, DoRothEA confidence D]

Intercellular roles and location: intracellular, transmembrane